XMP biosynthesis via de novo pathway in Erysiphe pulchra

Class: Purine metabolism. Proteins placed by automatic annotation (unreviewed entries).

Sub-pathway: XMP from IMP
Step 1 of 1: IMP dehydrogenase (EC 1.1.1.205). Genes: EPUL_004775 (A0A2S4PTU5)
  IMP + NAD(+) + H2O = XMP + NADH + H(+) [RHEA:11708]
